# Other glycan degradation - Pseudomyrmex gracilis (graceful twig ant)
KEGG pathway pgc00511
Organism: Pseudomyrmex gracilis (graceful twig ant) (Eukaryotes > Animals > Insects > Hymenoptera)
Genes are placed on KEGG's reference pathway by orthology. The organism may not use every step.
Class: Metabolism > Glycan biosynthesis and metabolism

## Genes
alpha-Man-IIb (109851841): alpha-mannosidase 2 [K01191; EC 3.2.1.24]
beta-Man (109853251): beta-mannosidase [K01192; EC 3.2.1.25]
109855721: glucosylceramidase-like [K01201; EC 3.2.1.45]
109855722: glucosylceramidase-like isoform X1 [K01201; EC 3.2.1.45]
109855723: glucosylceramidase-like [K01201; EC 3.2.1.45]
109855724: glucosylceramidase-like isoform X1 [K01201; EC 3.2.1.45]
109863992: glucosylceramidase-like isoform X1 [K01201; EC 3.2.1.45]
Fuca (109859586): alpha-L-fucosidase [K01206; EC 3.2.1.51]
ENGase (109858342): cytosolic endo-beta-N-acetylglucosaminidase isoform X1 [K01227; EC 3.2.1.96]
109861480: N(4)-(Beta-N-acetylglucosaminyl)-L-asparaginase [K01444; EC 3.5.1.26]
109851941: beta-galactosidase [K12309; EC 3.2.1.23]
LManII (109858269): lysosomal alpha-mannosidase [K12311; EC 3.2.1.24]
Hexo1 (109855919): chitooligosaccharidolytic beta-N-acetylglucosaminidase [K12373; EC 3.2.1.52]
109859778: beta-hexosaminidase subunit beta-like [K12373; EC 3.2.1.52]
109851902: hexosaminidase D-like isoform X1 [K14459; EC 3.2.1.52]
109859492: hexosaminidase D-like [K14459; EC 3.2.1.52]
fdl (109859838): probable beta-hexosaminidase fdl isoform X1 [K20730; EC 3.2.1.52]
